Activation of the mRNA upon binding of the cap-binding complex and eIFs, and subsequent binding to 43S

Organism: Gallus gallus
Source: Reactome R-GGA-72662

Inferred computationally, by protein orthology, from the curated human pathway; names of forms and residue numbers follow that pathway's proteins.

Part of: Cap-dependent Translation Initiation
Child pathways:
- Translation initiation complex formation

PMID: 592399, 641056, 9732867, 6853548

Steps:

Step 1: Release of eIF4E from the inactive eIF4E:4E-BP complex
eIF4E:4E-BP → EIF4EBP1 + EIF4E
Location: cytosol
Where:
  eIF4E:4E-BP = complex of EIF4EBP1, EIF4E
PMID: 7935836

Participating genes (sub-pathways included) (47): EIF1AX, EIF2B, EIF2S1, EIF2S3, EIF3A, EIF3B, EIF3D, EIF3E, EIF3F, EIF3G, EIF3H, EIF3I, EIF3J, EIF3K, EIF3L, EIF3M, EIF4A2, EIF4B, EIF4E, EIF4EBP1, EIF4G1, EIF4H, PABPC1, RCJMB04_32i2, RPS10, RPS12, RPS13, RPS15, RPS15A, RPS16, RPS17, RPS2, RPS20, RPS23, RPS24, RPS26, RPS27, RPS27L, RPS28, RPS29, RPS3, RPS4Y1, RPS6, RPS7, RPS8, RPSA, UBA52